Clusters of the STRING functional association network
Organism: Glycine max

Palmitoyl protein thioesterase, and Dienelactone hydrolase: A0A0R0FGW2, A0A0R0FIM6, A0A0R0HHH8, K7KJC5_SOYBN, K7LA36_SOYBN, K7N1A3_SOYBN
Macromolecule depalmitoylation, and Metal-dependent protein hydrolase: LOC100807823, LOC100781610, A0A0R0H139, A0A0R0KFI8, I1JNB3_SOYBN, I1KAW7_SOYBN, I1KN70_SOYBN, K7L417_SOYBN, K7MJ87_SOYBN, K7MYB0_SOYBN
Mixed, incl. Metal-dependent protein hydrolase, and Molybdate-anion transporter: LOC100807823, A0A0R0KFI8, I1JNB3_SOYBN, I1KAW7_SOYBN, I1KN70_SOYBN
Alpha/beta hydrolase domain-containing protein 18, and Phosphatidic acid biosynthetic process: A0A0R0FXK9, A0A0R0JG33, I1JT54_SOYBN, I1LG50_SOYBN, I1MY10_SOYBN, K7K958_SOYBN, K7K959_SOYBN, K7KIB3_SOYBN, K7M1G0_SOYBN, K7MYE9_SOYBN
Alpha/beta hydrolase domain-containing protein 18, and Phosphatidic acid biosynthetic process: I1LG50_SOYBN, I1MY10_SOYBN, K7K958_SOYBN, K7K959_SOYBN, K7KIB3_SOYBN
Protein of unknown function DUF3675, and Reticulon: A0A0R0ELZ6, A0A0R0EM90, LOC100782377, LOC100790190, K7MRQ1_SOYBN
Protein methylation, and No apical meristem-associated, C-terminal domain: A0A0R0EJW0, LOC100785429, A0A0R0EV63, LOC100815318, A0A0R0IDU6, A0A0R0IJK1, A0A0R0JAX5, A0A0R0KHL1, A0A0R0L469, A0A0R0LE70, LOC100807572, I1JDM5_SOYBN, I1JFW8_SOYBN, GSTT2, I1K9R8_SOYBN, I1KM99_SOYBN, I1MHF8_SOYBN, I1N587_SOYBN, I1NDE9_SOYBN, K7KAK3_SOYBN, K7KK61_SOYBN, K7L711_SOYBN, K7LRI7_SOYBN, K7ME38_SOYBN, K7N3S5_SOYBN
Protein methylation, and ZPR1 family: LOC100785429, A0A0R0EV63, LOC100815318, A0A0R0IDU6, LOC100807572, I1JDM5_SOYBN, I1JFW8_SOYBN, I1K9R8_SOYBN, I1KM99_SOYBN, I1MHF8_SOYBN, I1N587_SOYBN, I1NDE9_SOYBN, K7KAK3_SOYBN, K7N3S5_SOYBN
Tubulin-tyrosine ligase family, and Methyltransferase EEF1AKMT1/ZCCHC4: A0A0R0EV63, LOC100815318, A0A0R0IDU6, I1JFW8_SOYBN, I1K9R8_SOYBN, I1MHF8_SOYBN
Cytochrome P450: A0A0R0EVS7, A0A0R0EXR8, A0A0R0F2P4, A0A0R0FE08, A0A0R0FE21, LOC100810679, A0A0R0GCR2, A0A0R0HJS7, A0A0R0HRZ2, LOC100778255, A0A0R0I598, A0A0R0J6I9, A0A0R0J8V1, A0A0R0JH11, A0A0R0KPQ3, A0A0R0L3H2, LOC100795683, I1J779_SOYBN, I1JA41_SOYBN, I1JLR5_SOYBN, I1K7V4_SOYBN, I1K7V7_SOYBN, I1KM77_SOYBN, I1L363_SOYBN, I1LKU2_SOYBN, I1LP27_SOYBN, I1LWW7_SOYBN, I1M8E6_SOYBN, I1M8M3_SOYBN, I1MLI2_SOYBN, I1N7R7_SOYBN, I1NDB5_SOYBN, K7K4H7_SOYBN, K7KFZ8_SOYBN, K7LNC4_SOYBN, K7LR47_SOYBN, K7LZW8_SOYBN, K7M215_SOYBN, K7MH54_SOYBN, K7MRV5_SOYBN, K7MVY4_SOYBN, K7N0L7_SOYBN
Cytochrome P450: A0A0R0EVS7, A0A0R0EXR8, A0A0R0F2P4, A0A0R0FE08, A0A0R0FE21, A0A0R0GCR2, A0A0R0HJS7, A0A0R0HRZ2, LOC100778255, A0A0R0J6I9, A0A0R0J8V1, A0A0R0JH11, A0A0R0KPQ3, LOC100795683, I1J779_SOYBN, I1JA41_SOYBN, I1K7V4_SOYBN, I1KM77_SOYBN, I1LKU2_SOYBN, I1LP27_SOYBN, I1M8E6_SOYBN, I1MLI2_SOYBN, I1N7R7_SOYBN, I1NDB5_SOYBN, K7K4H7_SOYBN, K7KFZ8_SOYBN, K7LNC4_SOYBN, K7LR47_SOYBN, K7LZW8_SOYBN, K7M215_SOYBN, K7MH54_SOYBN, K7MRV5_SOYBN, K7MVY4_SOYBN, K7N0L7_SOYBN
Mixed, incl. Alkane 1-monooxygenase activity, and Cytochrome P450, B-class: A0A0R0EVS7, A0A0R0EXR8, A0A0R0FE08, A0A0R0FE21, A0A0R0HRZ2, A0A0R0J6I9, A0A0R0KPQ3, LOC100795683, I1JA41_SOYBN, I1K7V4_SOYBN, I1KM77_SOYBN, I1LKU2_SOYBN, I1LP27_SOYBN, I1M8E6_SOYBN, K7KFZ8_SOYBN, K7LR47_SOYBN, K7LZW8_SOYBN, K7M215_SOYBN, K7MRV5_SOYBN, K7MVY4_SOYBN
Mixed, incl. Alkane 1-monooxygenase activity, and Cytochrome P450, B-class: A0A0R0EVS7, A0A0R0EXR8, A0A0R0FE08, A0A0R0HRZ2, A0A0R0J6I9, A0A0R0KPQ3, LOC100795683, I1K7V4_SOYBN, I1KM77_SOYBN, I1LP27_SOYBN, K7KFZ8_SOYBN, K7LR47_SOYBN, K7LZW8_SOYBN, K7M215_SOYBN, K7MRV5_SOYBN
Mixed, incl. Cytochrome P450, B-class, and Alkane 1-monooxygenase activity: A0A0R0EVS7, A0A0R0EXR8, I1LP27_SOYBN, K7LZW8_SOYBN, K7M215_SOYBN
Cytochrome P450, E-class, group IV, and Oxidoreductase activity, acting on paired donors, with incorporation or reduction of molecular oxygen, NAD(P)H as one donor, and incorporation of one atom of oxygen: A0A0R0FE08, A0A0R0HRZ2, A0A0R0KPQ3, LOC100795683, K7LR47_SOYBN, K7MRV5_SOYBN
Mixed, incl. Jasmonic acid metabolic process, and Gibberellin catabolic process: A0A0R0F2P4, A0A0R0GCR2, A0A0R0HJS7, LOC100778255, I1J779_SOYBN, I1MLI2_SOYBN, I1N7R7_SOYBN, I1NDB5_SOYBN, K7K4H7_SOYBN, K7LNC4_SOYBN, K7N0L7_SOYBN
Jasmonic acid metabolic process, and Cytochrome P450, E-class, group I: A0A0R0GCR2, LOC100778255, I1J779_SOYBN, I1MLI2_SOYBN, K7K4H7_SOYBN, K7LNC4_SOYBN
Gibberellin catabolic process, and Jasmonic acid metabolic process: A0A0R0F2P4, A0A0R0HJS7, I1N7R7_SOYBN, I1NDB5_SOYBN, K7N0L7_SOYBN
Mixed, incl. (+)-Abscisic acid 8-hydroxylase activity, and Phytoalexin biosynthetic process: LOC100810679, A0A0R0I598, A0A0R0L3H2, I1JLR5_SOYBN, I1L363_SOYBN, I1LWW7_SOYBN, I1M8M3_SOYBN
Cytochrome P450, E-class, group I: A0A0R0EGK4, A0A0R0EXW4, A0A0R0F9S7, A0A0R0FIB6, A0A0R0FNB4, A0A0R0GE25, LOC100781923, A0A0R0HDD4, A0A0R0HRZ3, A0A0R0HVV7, A0A0R0I8E4, A0A0R0I8E9, A0A0R0JBJ4, LOC100779590, A0A0R0JPH9, A0A0R0JQ54, A0A0R0JQU5, A0A0R0JY42, A0A0R0K306, A0A0R0KN84, I1JEU0_SOYBN, I1JKI6_SOYBN, I1JKJ8_SOYBN, I1K1L8_SOYBN, I1K4B9_SOYBN, I1KDT2_SOYBN, I1L586_SOYBN, I1M2T3_SOYBN, I1M2T5_SOYBN, I1MIY4_SOYBN, I1MIY5_SOYBN, I1N5K0_SOYBN, I1N701_SOYBN, K7MDN1_SOYBN, K7MLC8_SOYBN
Cytochrome P450, E-class, group I: A0A0R0EGK4, A0A0R0F9S7, A0A0R0FNB4, A0A0R0GE25, LOC100781923, A0A0R0HDD4, A0A0R0I8E4, A0A0R0I8E9, A0A0R0JBJ4, LOC100779590, A0A0R0JPH9, A0A0R0JQ54, A0A0R0JQU5, A0A0R0JY42, A0A0R0K306, A0A0R0KN84, I1JEU0_SOYBN, I1JKI6_SOYBN, I1JKJ8_SOYBN, I1K4B9_SOYBN, I1KDT2_SOYBN, I1L586_SOYBN, I1M2T3_SOYBN, I1M2T5_SOYBN, I1MIY4_SOYBN, I1MIY5_SOYBN, I1N701_SOYBN, K7MDN1_SOYBN, K7MLC8_SOYBN
Mostly uncharacterized, incl. (+)-Abscisic acid 8-hydroxylase activity, and Sporopollenin biosynthetic process: A0A0R0EGK4, A0A0R0F9S7, A0A0R0FNB4, A0A0R0GE25, LOC100781923, A0A0R0HDD4, A0A0R0I8E4, A0A0R0I8E9, A0A0R0JBJ4, A0A0R0JPH9, A0A0R0JQU5, A0A0R0K306, A0A0R0KN84, I1JEU0_SOYBN, I1JKI6_SOYBN, I1JKJ8_SOYBN, I1L586_SOYBN, I1MIY4_SOYBN, I1MIY5_SOYBN, I1N701_SOYBN, K7MDN1_SOYBN, K7MLC8_SOYBN
Mixed, incl. Wax biosynthetic process, and (+)-Abscisic acid 8-hydroxylase activity: A0A0R0EGK4, A0A0R0F9S7, A0A0R0FNB4, A0A0R0GE25, LOC100781923, A0A0R0I8E9, A0A0R0JBJ4, A0A0R0JPH9, A0A0R0K306, A0A0R0KN84, I1JEU0_SOYBN, I1MIY4_SOYBN, I1N701_SOYBN
Mixed, incl. Wax biosynthetic process, and Brassinosteroid homeostasis: A0A0R0EGK4, LOC100781923, A0A0R0I8E9, A0A0R0JBJ4, A0A0R0JPH9, A0A0R0K306, A0A0R0KN84
Mixed, incl. (+)-Abscisic acid 8-hydroxylase activity, and Wax biosynthetic process: A0A0R0F9S7, A0A0R0FNB4, A0A0R0GE25, I1JEU0_SOYBN, I1MIY4_SOYBN, I1N701_SOYBN
Mixed, incl. Cytochrome P450, B-class, and Sporopollenin biosynthetic process: A0A0R0HDD4, A0A0R0JQU5, I1JKI6_SOYBN, I1L586_SOYBN, K7MDN1_SOYBN
Mixed, incl. Monoterpene metabolic process, and Wax biosynthetic process: LOC100779590, A0A0R0JQ54, A0A0R0JY42, I1K4B9_SOYBN, I1KDT2_SOYBN, I1M2T3_SOYBN, I1M2T5_SOYBN
Wax biosynthetic process, and Cytochrome P450, E-class, group I: A0A0R0EXW4, A0A0R0FIB6, A0A0R0HRZ3, A0A0R0HVV7, I1K1L8_SOYBN, I1N5K0_SOYBN
Mixed, incl. Saponin metabolic process, and Wax biosynthetic process: A0A0R0EGB3, A0A0R0IE06, I1K1L9_SOYBN, I1KSN7_SOYBN, K7KMU2_SOYBN, K7LVI2_SOYBN
Mixed, incl. No apical meristem-associated, C-terminal domain, and Eukaryotic translation elongation factor 1 complex: A0A0R0EJW0, A0A0R0IJK1, A0A0R0JAX5, A0A0R0KHL1, A0A0R0L469, A0A0R0LE70, GSTT2, K7KK61_SOYBN, K7L711_SOYBN, K7LRI7_SOYBN, K7ME38_SOYBN
Eukaryotic translation elongation factor 1 complex, and Ribonuclease III: A0A0R0KHL1, A0A0R0L469, K7KK61_SOYBN, K7L711_SOYBN, K7LRI7_SOYBN, K7ME38_SOYBN
Brassinosteroid biosynthesis, and Phytol/farnesol kinase: A0A0R0ESC4, A0A0R0FVX1, A0A0R0GTI2, A0A0R0IA67, LOC100782687, LOC100791502, LOC100792747, LOC100781291, I1J8V8_SOYBN, I1JCQ8_SOYBN, I1JEH8_SOYBN, I1JHL1_SOYBN, I1K1D7_SOYBN, I1KDA4_SOYBN, I1KK99_SOYBN, I1KWI2_SOYBN, I1LFY8_SOYBN, I1LHR6_SOYBN, I1LHX7_SOYBN, I1M7U5_SOYBN, I1MLS1_SOYBN, I1MUC6_SOYBN, I1MZX1_SOYBN, I1N3C8_SOYBN, I1N4P8_SOYBN, I1N6E7_SOYBN, K7K6J2_SOYBN, K7KYY8_SOYBN, K7L6M3_SOYBN, CYP90A15, K7MPK4_SOYBN
Brassinosteroid biosynthesis: A0A0R0FVX1, A0A0R0GTI2, A0A0R0IA67, LOC100782687, LOC100791502, LOC100781291, I1J8V8_SOYBN, I1JCQ8_SOYBN, I1JEH8_SOYBN, I1K1D7_SOYBN, I1KDA4_SOYBN, I1KK99_SOYBN, I1KWI2_SOYBN, I1LFY8_SOYBN, I1LHR6_SOYBN, I1LHX7_SOYBN, I1M7U5_SOYBN, I1MLS1_SOYBN, I1MUC6_SOYBN, I1N3C8_SOYBN, I1N4P8_SOYBN, I1N6E7_SOYBN, K7K6J2_SOYBN, K7KYY8_SOYBN, CYP90A15, K7MPK4_SOYBN
Brassinosteroid biosynthesis: A0A0R0IA67, LOC100782687, LOC100781291, I1J8V8_SOYBN, I1JCQ8_SOYBN, I1KK99_SOYBN, I1LFY8_SOYBN, I1LHR6_SOYBN, I1LHX7_SOYBN, I1M7U5_SOYBN, I1MLS1_SOYBN, I1N3C8_SOYBN, K7K6J2_SOYBN, K7KYY8_SOYBN, CYP90A15, K7MPK4_SOYBN
Brassinosteroid biosynthesis: LOC100781291, I1J8V8_SOYBN, I1JCQ8_SOYBN, I1KK99_SOYBN, I1LFY8_SOYBN, I1LHR6_SOYBN, I1LHX7_SOYBN, K7K6J2_SOYBN, K7KYY8_SOYBN, CYP90A15, K7MPK4_SOYBN
Steroid hydroxylase activity, and Brassinosteroid biosynthesis: LOC100781291, I1JCQ8_SOYBN, I1KK99_SOYBN, I1LHR6_SOYBN, I1LHX7_SOYBN
Brassinosteroid biosynthesis: A0A0R0FVX1, A0A0R0GTI2, LOC100791502, I1JEH8_SOYBN, I1K1D7_SOYBN, I1KDA4_SOYBN, I1KWI2_SOYBN, I1MUC6_SOYBN, I1N4P8_SOYBN, I1N6E7_SOYBN
Brassinosteroid biosynthesis: A0A0R0FVX1, I1JEH8_SOYBN, I1K1D7_SOYBN, I1KDA4_SOYBN, I1N4P8_SOYBN
Cytochrome P450, B-class, and Cytochrome P450, conserved site: I1M0D0_SOYBN, I1NCP6_SOYBN, K7KST5_SOYBN, K7LDC7_SOYBN, K7LDW7_SOYBN
Monooxygenase/2-heptyl-3-hydroxy-4(1H)-quinolone synthase, and Carotenoid biosynthetic process: CYP97B2-2, I1LF51_SOYBN, I1NF73_SOYBN, K7N2S4_SOYBN, CYP97B2
